Clusters of the STRING functional association network
Organism: Laodelphax striatellus
Each line gives the genes, then the name.

A0A482WYN0 (Uncharacterized protein); A0A482X317 (Uncharacterized protein); A0A482XBK7 (Uncharacterized protein); A0A482XSH0 (Uncharacterized protein); A0A482XSN5 (TMC domain-containing protein) -> GABA receptor binding, and Regulation of cell projection size
A0A482WLS5 (Uncharacterized protein); A0A482WP59 (Uncharacterized protein); A0A482WQ66 (Uncharacterized protein); A0A482WZS4 (CA domain-containing protein); A0A482WZT7 (CA domain-containing protein); A0A482X2N2 (CA domain-containing protein); A0A482X9X0 (Uncharacterized protein); A0A482XBU4 (CA domain-containing protein); A0A482XD99 (Uncharacterized protein); A0A482XDU6 (Uncharacterized protein); A0A482XKA0 (Uncharacterized protein) -> Cadherin-like, and Alpha-catenin
A0A482WLS5 (Uncharacterized protein); A0A482WP59 (Uncharacterized protein); A0A482WQ66 (Uncharacterized protein); A0A482X9X0 (Uncharacterized protein); A0A482XKA0 (Uncharacterized protein) -> Mixed, incl. Alpha-catenin, and Dilute domain
A0A482WIG9 (Recep_L_domain domain-containing protein); A0A482WLH7 (Uncharacterized protein); A0A482WQE4 (Protein kinase domain-containing protein); A0A482WYC1 (Uncharacterized protein); A0A482WYP9 (CRAL-TRIO domain-containing protein); A0A482X3L1 (Uncharacterized protein); A0A482X776 (Recep_L_domain domain-containing protein) -> Mixed, incl. Insulin receptor activity, and Non-membrane spanning protein tyrosine phosphatase activity
A0A482WFY0 (Uncharacterized protein); A0A482WIT1 (Uncharacterized protein); A0A482WIT6 (Uncharacterized protein); A0A482WJJ5 (Uncharacterized protein); A0A482WJQ2 (Uncharacterized protein); A0A482WJW2 (Uncharacterized protein); A0A482WMY1 (Uncharacterized protein); A0A482WNS3 (CA domain-containing protein); A0A482WPI7 (Uncharacterized protein); A0A482WRJ2 (Uncharacterized protein); A0A482WS62 (Uncharacterized protein); A0A482WVA5 (Uncharacterized protein); A0A482WY15 (Uncharacterized protein); A0A482WYT6 (Uncharacterized protein); A0A482WYZ5 (Uncharacterized protein); A0A482X349 (Uncharacterized protein); A0A482X5Y1 (CA domain-containing protein); A0A482X992 (Uncharacterized protein); A0A482X9H7 (Fam20C domain-containing protein); A0A482XD63 (Uncharacterized protein); A0A482XEI1 (LAM_G_DOMAIN domain-containing protein); A0A482XJW7 (Uncharacterized protein) -> Cadherin conserved site
A0A482WFY0 (Uncharacterized protein); A0A482WIT1 (Uncharacterized protein); A0A482WIT6 (Uncharacterized protein); A0A482WJJ5 (Uncharacterized protein); A0A482WJQ2 (Uncharacterized protein); A0A482WJW2 (Uncharacterized protein); A0A482WMY1 (Uncharacterized protein); A0A482WNS3 (CA domain-containing protein); A0A482WPI7 (Uncharacterized protein); A0A482WRJ2 (Uncharacterized protein); A0A482WS62 (Uncharacterized protein); A0A482WY15 (Uncharacterized protein); A0A482X5Y1 (CA domain-containing protein); A0A482X992 (Uncharacterized protein); A0A482X9H7 (Fam20C domain-containing protein); A0A482XD63 (Uncharacterized protein); A0A482XJW7 (Uncharacterized protein) -> Microtubule cytoskeleton organization involved in establishment of planar polarity, and Protein localization to cell leading edge
A0A482WFY0 (Uncharacterized protein); A0A482WIT1 (Uncharacterized protein); A0A482WIT6 (Uncharacterized protein); A0A482WJW2 (Uncharacterized protein); A0A482WMY1 (Uncharacterized protein); A0A482WNS3 (CA domain-containing protein); A0A482WRJ2 (Uncharacterized protein); A0A482WS62 (Uncharacterized protein); A0A482WY15 (Uncharacterized protein); A0A482X5Y1 (CA domain-containing protein); A0A482X9H7 (Fam20C domain-containing protein) -> Microtubule cytoskeleton organization involved in establishment of planar polarity
A0A482WFY0 (Uncharacterized protein); A0A482WMY1 (Uncharacterized protein); A0A482WRJ2 (Uncharacterized protein); A0A482WY15 (Uncharacterized protein); A0A482X5Y1 (CA domain-containing protein); A0A482X9H7 (Fam20C domain-containing protein) -> Microtubule cytoskeleton organization involved in establishment of planar polarity
A0A482WL52 (Fork-head domain-containing protein); A0A482WLX4 (Galectin domain-containing protein); A0A482WN34 (Fam20C domain-containing protein); A0A482WSK5 (Uncharacterized protein); A0A482WUV0 (Uncharacterized protein); A0A482WVM4 (Fam20C domain-containing protein); A0A482WVU2 (Uncharacterized protein); A0A482WVW2 (Fam20C domain-containing protein); A0A482WWM2 (Uncharacterized protein); A0A482X783 (CLCA domain-containing protein); A0A482X825 (Uncharacterized protein); A0A482XAV7 (Sulfhydryl oxidase); A0A482XBT6 (Uncharacterized protein); A0A482XDG1 (Uncharacterized protein); A0A482XGC4 (Uncharacterized protein); A0A482XMM9 (Sulfhydryl oxidase); A0A482XQ05 (Uncharacterized protein); A0A482XSY2 (WD_REPEATS_REGION domain-containing protein); A0A482XTK9 (Uncharacterized protein) -> Mixed, incl. FAM20, and Protein exit from endoplasmic reticulum
A0A482WL52 (Fork-head domain-containing protein); A0A482WLX4 (Galectin domain-containing protein); A0A482WSK5 (Uncharacterized protein); A0A482WUV0 (Uncharacterized protein); A0A482WVM4 (Fam20C domain-containing protein); A0A482WVU2 (Uncharacterized protein); A0A482WVW2 (Fam20C domain-containing protein); A0A482X783 (CLCA domain-containing protein); A0A482X825 (Uncharacterized protein); A0A482XGC4 (Uncharacterized protein); A0A482XQ05 (Uncharacterized protein); A0A482XSY2 (WD_REPEATS_REGION domain-containing protein) -> Mixed, incl. FAM20, and Protein exit from endoplasmic reticulum
A0A482WL52 (Fork-head domain-containing protein); A0A482WUV0 (Uncharacterized protein); A0A482WVM4 (Fam20C domain-containing protein); A0A482WVW2 (Fam20C domain-containing protein); A0A482X783 (CLCA domain-containing protein); A0A482XGC4 (Uncharacterized protein) -> FAM20, and Forkhead domain
A0A482WN34 (Fam20C domain-containing protein); A0A482WWM2 (Uncharacterized protein); A0A482XAV7 (Sulfhydryl oxidase); A0A482XBT6 (Uncharacterized protein); A0A482XDG1 (Uncharacterized protein); A0A482XMM9 (Sulfhydryl oxidase); A0A482XTK9 (Uncharacterized protein) -> Mixed, incl. Sulfhydryl oxidase, and Lysophosphatidic acid phosphatase activity
A0A482WH52 (Uncharacterized protein); A0A482WNK0 (Uncharacterized protein); A0A482WWR1 (Rho-GAP domain-containing protein); A0A482X9I6 (Rho-GAP domain-containing protein); A0A482XNY6 (Rho-GAP domain-containing protein); A0A482XT40 (Rho-GAP domain-containing protein) -> GTPase-activator protein for Rho-like GTPases
A0A482WKR4 (Uncharacterized protein); A0A482WL84 (Uncharacterized protein); A0A482WNY6 (Uncharacterized protein); A0A482WQ01 (Uncharacterized protein); A0A482WQD6 (NADPH--cytochrome P450 reductase); A0A482WR71 (CADG domain-containing protein); A0A482WSG2 (Uncharacterized protein); A0A482WST5 (Uncharacterized protein); A0A482WTF0 (Uncharacterized protein); A0A482WVP7 (Uncharacterized protein); A0A482WXJ6 (Uncharacterized protein); A0A482WZJ4 (Uncharacterized protein); A0A482X3V3 (Uncharacterized protein); A0A482X3X6 (Uncharacterized protein); A0A482X7T3 (Uncharacterized protein); A0A482X7X0 (CS domain-containing protein); A0A482X8J2 (Dystrobrevin); A0A482X9J2 (Uncharacterized protein); A0A482XAA7 (Uncharacterized protein); A0A482XBB8 (Uncharacterized protein); A0A482XBG4 (WW domain-containing protein); A0A482XD53 (PDZ domain-containing protein); A0A482XE55 (Uncharacterized protein); A0A482XF43 (Uncharacterized protein); A0A482XF94 (Uncharacterized protein); A0A482XFX3 (ZZ-type domain-containing protein); A0A482XFZ1 (Uncharacterized protein); A0A482XGD1 (Uncharacterized protein); A0A482XJ81 (Uncharacterized protein); A0A482XKR7 (Uncharacterized protein); A0A482XML0 (Uncharacterized protein); A0A482XS19 (Uncharacterized protein); A0A482XS50 (Uncharacterized protein); A0A482XUP9 (PID domain-containing protein) -> Mixed, incl. Glycoprotein complex, and Nuclear membrane protein complex
A0A482WKR4 (Uncharacterized protein); A0A482WNY6 (Uncharacterized protein); A0A482WR71 (CADG domain-containing protein); A0A482WST5 (Uncharacterized protein); A0A482WTF0 (Uncharacterized protein); A0A482WVP7 (Uncharacterized protein); A0A482WXJ6 (Uncharacterized protein); A0A482WZJ4 (Uncharacterized protein); A0A482X3V3 (Uncharacterized protein); A0A482X7T3 (Uncharacterized protein); A0A482X7X0 (CS domain-containing protein); A0A482X8J2 (Dystrobrevin); A0A482X9J2 (Uncharacterized protein); A0A482XBG4 (WW domain-containing protein); A0A482XD53 (PDZ domain-containing protein); A0A482XF94 (Uncharacterized protein); A0A482XFX3 (ZZ-type domain-containing protein); A0A482XJ81 (Uncharacterized protein); A0A482XKR7 (Uncharacterized protein); A0A482XML0 (Uncharacterized protein); A0A482XS19 (Uncharacterized protein) -> Glycoprotein complex, and Peptidase activator activity involved in apoptotic process
A0A482WR71 (CADG domain-containing protein); A0A482WST5 (Uncharacterized protein); A0A482WTF0 (Uncharacterized protein); A0A482WZJ4 (Uncharacterized protein); A0A482X3V3 (Uncharacterized protein); A0A482X7T3 (Uncharacterized protein); A0A482X8J2 (Dystrobrevin); A0A482X9J2 (Uncharacterized protein); A0A482XBG4 (WW domain-containing protein); A0A482XD53 (PDZ domain-containing protein); A0A482XF94 (Uncharacterized protein); A0A482XFX3 (ZZ-type domain-containing protein); A0A482XJ81 (Uncharacterized protein); A0A482XKR7 (Uncharacterized protein); A0A482XS19 (Uncharacterized protein) -> Glycoprotein complex
A0A482WR71 (CADG domain-containing protein); A0A482WZJ4 (Uncharacterized protein); A0A482X8J2 (Dystrobrevin); A0A482XD53 (PDZ domain-containing protein); A0A482XF94 (Uncharacterized protein); A0A482XFX3 (ZZ-type domain-containing protein); A0A482XKR7 (Uncharacterized protein); A0A482XS19 (Uncharacterized protein) -> Glycoprotein complex
A0A482WST5 (Uncharacterized protein); A0A482WTF0 (Uncharacterized protein); A0A482X3V3 (Uncharacterized protein); A0A482X7T3 (Uncharacterized protein); A0A482X9J2 (Uncharacterized protein); A0A482XBG4 (WW domain-containing protein); A0A482XJ81 (Uncharacterized protein) -> Regulation of short-term neuronal synaptic plasticity
A0A482WHD1 (IRS-type PTB domain-containing protein); A0A482WKL9 (PH domain-containing protein); A0A482WYR5 (Tyrosine-protein kinase); A0A482X737 (Tyrosine-protein kinase); A0A482XJ27 (Protein kinase domain-containing protein) -> Zinc finger, Btk motif, and Transmembrane receptor protein tyrosine kinase adaptor activity
A0A482WQ01 (Uncharacterized protein); A0A482WQD6 (NADPH--cytochrome P450 reductase); A0A482WSG2 (Uncharacterized protein); A0A482X3X6 (Uncharacterized protein); A0A482XBB8 (Uncharacterized protein); A0A482XE55 (Uncharacterized protein); A0A482XF43 (Uncharacterized protein); A0A482XFZ1 (Uncharacterized protein); A0A482XGD1 (Uncharacterized protein); A0A482XS50 (Uncharacterized protein); A0A482XUP9 (PID domain-containing protein) -> Mixed, incl. Nuclear membrane protein complex, and FAD binding domain
A0A482WQD6 (NADPH--cytochrome P450 reductase); A0A482WSG2 (Uncharacterized protein); A0A482XE55 (Uncharacterized protein); A0A482XGD1 (Uncharacterized protein); A0A482XS50 (Uncharacterized protein); A0A482XUP9 (PID domain-containing protein) -> Mixed, incl. FAD binding domain, and Postsynaptic cytoskeleton organization
A0A482WEN3 (Myotubularin phosphatase domain-containing protein); A0A482WF13 (PIPK domain-containing protein); A0A482WGJ1 (Uncharacterized protein); A0A482WHG4 (Uncharacterized protein); A0A482WJF7 (SAC domain-containing protein); A0A482WLB5 (SAC domain-containing protein); A0A482WLF1 (SAC domain-containing protein); A0A482WLF3 (Uncharacterized protein); A0A482WQC3 (Uncharacterized protein); A0A482WQU8 (C2 NT-type domain-containing protein); A0A482WRL8 (C2 NT-type domain-containing protein); A0A482WSD9 (Uncharacterized protein); A0A482WSI8 (Rho-GAP domain-containing protein); A0A482WT97 (Uncharacterized protein); A0A482WXX7 (Uncharacterized protein); A0A482WZN8 (INPP5B_PH domain-containing protein); A0A482X0I3 (Uncharacterized protein); A0A482X0J3 (Uncharacterized protein); A0A482X3L0 (PH domain-containing protein); A0A482X4G3 (Phosphatidylinositol-4,5-bisphosphate 4-phosphatase); A0A482X4P4 (Uncharacterized protein); A0A482X5Q5 (PIP49_C domain-containing protein); A0A482X6C9 (SAC domain-containing protein); A0A482X6R2 (Uncharacterized protein); A0A482X951 (PIPK domain-containing protein); A0A482X9B9 (Uncharacterized protein); A0A482XAT8 (Uncharacterized protein); A0A482XC85 (Uncharacterized protein); A0A482XCH7 (SAC domain-containing protein); A0A482XCM9 (Uncharacterized protein); A0A482XCT2 (TYR_PHOSPHATASE_2 domain-containing protein); A0A482XD54 (SAC domain-containing protein); A0A482XG61 (Uncharacterized protein); A0A482XH20 (Phosphoinositide phospholipase C); A0A482XHS2 (Ras-GEF domain-containing protein); A0A482XI61 (Uncharacterized protein); A0A482XJ84 (PIPK domain-containing protein); A0A482XJM8 (PI3K/PI4K domain-containing protein); A0A482XJQ9 (Uncharacterized protein); A0A482XL81 (Myotubularin phosphatase domain-containing protein); A0A482XLP7 (Uncharacterized protein); A0A482XLY5 (Uncharacterized protein); A0A482XMJ2 (PI3K/PI4K domain-containing protein); A0A482XNM8 (Uncharacterized protein); A0A482XPT1 (Uncharacterized protein); A0A482XQ49 (Uncharacterized protein); A0A482XQB7 (Uncharacterized protein); A0A482XQH0 (Uncharacterized protein); A0A482XST8 (PH domain-containing protein); A0A482XX69 (IPPc domain-containing protein) -> PI Metabolism
A0A482WEN3 (Myotubularin phosphatase domain-containing protein); A0A482WF13 (PIPK domain-containing protein); A0A482WGJ1 (Uncharacterized protein); A0A482WHG4 (Uncharacterized protein); A0A482WJF7 (SAC domain-containing protein); A0A482WQU8 (C2 NT-type domain-containing protein); A0A482WRL8 (C2 NT-type domain-containing protein); A0A482WSI8 (Rho-GAP domain-containing protein); A0A482WT97 (Uncharacterized protein); A0A482WXX7 (Uncharacterized protein); A0A482WZN8 (INPP5B_PH domain-containing protein); A0A482X0I3 (Uncharacterized protein); A0A482X0J3 (Uncharacterized protein); A0A482X3L0 (PH domain-containing protein); A0A482X4G3 (Phosphatidylinositol-4,5-bisphosphate 4-phosphatase); A0A482X4P4 (Uncharacterized protein); A0A482X5Q5 (PIP49_C domain-containing protein); A0A482X6C9 (SAC domain-containing protein); A0A482X6R2 (Uncharacterized protein); A0A482X951 (PIPK domain-containing protein); A0A482X9B9 (Uncharacterized protein); A0A482XAT8 (Uncharacterized protein); A0A482XC85 (Uncharacterized protein); A0A482XCH7 (SAC domain-containing protein); A0A482XCM9 (Uncharacterized protein); A0A482XCT2 (TYR_PHOSPHATASE_2 domain-containing protein); A0A482XD54 (SAC domain-containing protein); A0A482XG61 (Uncharacterized protein); A0A482XH20 (Phosphoinositide phospholipase C); A0A482XHS2 (Ras-GEF domain-containing protein); A0A482XI61 (Uncharacterized protein); A0A482XJ84 (PIPK domain-containing protein); A0A482XJM8 (PI3K/PI4K domain-containing protein); A0A482XJQ9 (Uncharacterized protein); A0A482XL81 (Myotubularin phosphatase domain-containing protein); A0A482XLP7 (Uncharacterized protein); A0A482XMJ2 (PI3K/PI4K domain-containing protein); A0A482XNM8 (Uncharacterized protein); A0A482XPT1 (Uncharacterized protein); A0A482XQ49 (Uncharacterized protein); A0A482XQB7 (Uncharacterized protein); A0A482XST8 (PH domain-containing protein); A0A482XX69 (IPPc domain-containing protein) -> PI Metabolism
A0A482WF13 (PIPK domain-containing protein); A0A482WGJ1 (Uncharacterized protein); A0A482WJF7 (SAC domain-containing protein); A0A482WQU8 (C2 NT-type domain-containing protein); A0A482WRL8 (C2 NT-type domain-containing protein); A0A482WSI8 (Rho-GAP domain-containing protein); A0A482WT97 (Uncharacterized protein); A0A482WZN8 (INPP5B_PH domain-containing protein); A0A482X3L0 (PH domain-containing protein); A0A482X6C9 (SAC domain-containing protein); A0A482X951 (PIPK domain-containing protein); A0A482X9B9 (Uncharacterized protein); A0A482XAT8 (Uncharacterized protein); A0A482XC85 (Uncharacterized protein); A0A482XCH7 (SAC domain-containing protein); A0A482XCM9 (Uncharacterized protein); A0A482XH20 (Phosphoinositide phospholipase C); A0A482XHS2 (Ras-GEF domain-containing protein); A0A482XI61 (Uncharacterized protein); A0A482XJM8 (PI3K/PI4K domain-containing protein); A0A482XJQ9 (Uncharacterized protein); A0A482XMJ2 (PI3K/PI4K domain-containing protein); A0A482XPT1 (Uncharacterized protein); A0A482XQB7 (Uncharacterized protein); A0A482XST8 (PH domain-containing protein); A0A482XX69 (IPPc domain-containing protein) -> Synthesis of PIPs at the plasma membrane, and Phosphatidylinositol-mediated signaling
A0A482WF13 (PIPK domain-containing protein); A0A482WGJ1 (Uncharacterized protein); A0A482WJF7 (SAC domain-containing protein); A0A482WQU8 (C2 NT-type domain-containing protein); A0A482WRL8 (C2 NT-type domain-containing protein); A0A482WSI8 (Rho-GAP domain-containing protein); A0A482WZN8 (INPP5B_PH domain-containing protein); A0A482X3L0 (PH domain-containing protein); A0A482X6C9 (SAC domain-containing protein); A0A482X951 (PIPK domain-containing protein); A0A482XAT8 (Uncharacterized protein); A0A482XC85 (Uncharacterized protein); A0A482XCH7 (SAC domain-containing protein); A0A482XCM9 (Uncharacterized protein); A0A482XH20 (Phosphoinositide phospholipase C); A0A482XHS2 (Ras-GEF domain-containing protein); A0A482XI61 (Uncharacterized protein); A0A482XJM8 (PI3K/PI4K domain-containing protein); A0A482XPT1 (Uncharacterized protein); A0A482XQB7 (Uncharacterized protein); A0A482XX69 (IPPc domain-containing protein) -> Synthesis of PIPs at the Golgi membrane, and 1-phosphatidylinositol-4-phosphate 5-kinase activity
A0A482WF13 (PIPK domain-containing protein); A0A482WGJ1 (Uncharacterized protein); A0A482WJF7 (SAC domain-containing protein); A0A482WQU8 (C2 NT-type domain-containing protein); A0A482WSI8 (Rho-GAP domain-containing protein); A0A482X6C9 (SAC domain-containing protein); A0A482X951 (PIPK domain-containing protein); A0A482XAT8 (Uncharacterized protein); A0A482XC85 (Uncharacterized protein); A0A482XCH7 (SAC domain-containing protein); A0A482XH20 (Phosphoinositide phospholipase C); A0A482XHS2 (Ras-GEF domain-containing protein); A0A482XI61 (Uncharacterized protein); A0A482XJM8 (PI3K/PI4K domain-containing protein); A0A482XPT1 (Uncharacterized protein); A0A482XX69 (IPPc domain-containing protein) -> Mixed, incl. 1-phosphatidylinositol 4-kinase activity, and Inositol polyphosphate-related phosphatase
A0A482WF13 (PIPK domain-containing protein); A0A482WJF7 (SAC domain-containing protein); A0A482WSI8 (Rho-GAP domain-containing protein); A0A482X6C9 (SAC domain-containing protein); A0A482X951 (PIPK domain-containing protein); A0A482XAT8 (Uncharacterized protein); A0A482XC85 (Uncharacterized protein); A0A482XCH7 (SAC domain-containing protein); A0A482XJM8 (PI3K/PI4K domain-containing protein); A0A482XPT1 (Uncharacterized protein); A0A482XX69 (IPPc domain-containing protein) -> 1-phosphatidylinositol 4-kinase activity, and Inositol polyphosphate-related phosphatase
A0A482WSI8 (Rho-GAP domain-containing protein); A0A482X6C9 (SAC domain-containing protein); A0A482X951 (PIPK domain-containing protein); A0A482XC85 (Uncharacterized protein); A0A482XPT1 (Uncharacterized protein); A0A482XX69 (IPPc domain-containing protein) -> Synthesis of PIPs at the ER membrane, and Inositol polyphosphate-related phosphatase
A0A482WT97 (Uncharacterized protein); A0A482X9B9 (Uncharacterized protein); A0A482XJQ9 (Uncharacterized protein); A0A482XMJ2 (PI3K/PI4K domain-containing protein); A0A482XST8 (PH domain-containing protein) -> phosphatidylinositol-3,4-bisphosphate phosphatase activity, and SprT-like
A0A482WEN3 (Myotubularin phosphatase domain-containing protein); A0A482X0I3 (Uncharacterized protein); A0A482X0J3 (Uncharacterized protein); A0A482X4G3 (Phosphatidylinositol-4,5-bisphosphate 4-phosphatase); A0A482X4P4 (Uncharacterized protein); A0A482XCT2 (TYR_PHOSPHATASE_2 domain-containing protein); A0A482XG61 (Uncharacterized protein); A0A482XJ84 (PIPK domain-containing protein); A0A482XL81 (Myotubularin phosphatase domain-containing protein); A0A482XLP7 (Uncharacterized protein); A0A482XQ49 (Uncharacterized protein) -> Myotubularin-like phosphatase domain, and Phosphatidylinositol-4-phosphate 5-Kinase
A0A482X0I3 (Uncharacterized protein); A0A482X0J3 (Uncharacterized protein); A0A482X4G3 (Phosphatidylinositol-4,5-bisphosphate 4-phosphatase); A0A482XG61 (Uncharacterized protein); A0A482XL81 (Myotubularin phosphatase domain-containing protein); A0A482XQ49 (Uncharacterized protein) -> Mixed, incl. phosphatidylinositol-3,5-bisphosphate 3-phosphatase activity, and Endosome
A0A482WEN3 (Myotubularin phosphatase domain-containing protein); A0A482X4P4 (Uncharacterized protein); A0A482XCT2 (TYR_PHOSPHATASE_2 domain-containing protein); A0A482XJ84 (PIPK domain-containing protein); A0A482XLP7 (Uncharacterized protein) -> Myotubularin-like phosphatase domain, and PAS complex
A0A482WEP7 (Nudix hydrolase domain-containing protein); A0A482WIB9 (PPIP5K2_N domain-containing protein); A0A482WIY4 (Kinase); A0A482WJ56 (Inositol hexakisphosphate and diphosphoinositol-pentakisphosphate kina); A0A482WPF7 (Inositol hexakisphosphate and diphosphoinositol-pentakisphosphate kina); A0A482WR06 (Uncharacterized protein); A0A482WR63 (DUF1298 domain-containing protein); A0A482WRB1 (Metallophos_C domain-containing protein); A0A482WTA1 (Uncharacterized protein); A0A482WTF9 (Uncharacterized protein); A0A482WUZ1 (Uncharacterized protein); A0A482WWJ0 (Kinase); A0A482WY56 (IPPc domain-containing protein); A0A482X020 (Inositol-tetrakisphosphate 1-kinase); A0A482X1I2 (Uncharacterized protein); A0A482X4B2 (IPPc domain-containing protein); A0A482X4C5 (1-phosphatidylinositol 4,5-bisphosphate phosphodiesterase gamma); A0A482X4E9 (Uncharacterized protein); A0A482X5K6 (Kinase); A0A482X622 (Kinase); A0A482X875 (Kinase); A0A482X988 (Kinase); A0A482XA25 (Uncharacterized protein); A0A482XEX7 (Uncharacterized protein); A0A482XJF5 (TPK_B1_binding domain-containing protein); A0A482XSD2 (Inositol-pentakisphosphate 2-kinase) -> Inositol phosphate biosynthetic process, and Synthesis of IPs in the ER lumen
A0A482WEP7 (Nudix hydrolase domain-containing protein); A0A482WIY4 (Kinase); A0A482WR06 (Uncharacterized protein); A0A482WR63 (DUF1298 domain-containing protein); A0A482WRB1 (Metallophos_C domain-containing protein); A0A482WTA1 (Uncharacterized protein); A0A482WTF9 (Uncharacterized protein); A0A482WUZ1 (Uncharacterized protein); A0A482WWJ0 (Kinase); A0A482WY56 (IPPc domain-containing protein); A0A482X020 (Inositol-tetrakisphosphate 1-kinase); A0A482X1I2 (Uncharacterized protein); A0A482X4B2 (IPPc domain-containing protein); A0A482X4C5 (1-phosphatidylinositol 4,5-bisphosphate phosphodiesterase gamma); A0A482X4E9 (Uncharacterized protein); A0A482X622 (Kinase); A0A482X875 (Kinase); A0A482X988 (Kinase); A0A482XA25 (Uncharacterized protein); A0A482XJF5 (TPK_B1_binding domain-containing protein); A0A482XSD2 (Inositol-pentakisphosphate 2-kinase) -> Inositol phosphate metabolism, and Vitamin B1 (thiamin) metabolism
A0A482WEP7 (Nudix hydrolase domain-containing protein); A0A482WR06 (Uncharacterized protein); A0A482WRB1 (Metallophos_C domain-containing protein); A0A482WTA1 (Uncharacterized protein); A0A482WTF9 (Uncharacterized protein); A0A482WUZ1 (Uncharacterized protein); A0A482X020 (Inositol-tetrakisphosphate 1-kinase); A0A482X1I2 (Uncharacterized protein); A0A482X875 (Kinase); A0A482XA25 (Uncharacterized protein); A0A482XJF5 (TPK_B1_binding domain-containing protein); A0A482XSD2 (Inositol-pentakisphosphate 2-kinase) -> Synthesis of IPs in the ER lumen, and Inositol phosphorylation
A0A482WTA1 (Uncharacterized protein); A0A482X020 (Inositol-tetrakisphosphate 1-kinase); A0A482X875 (Kinase); A0A482XA25 (Uncharacterized protein); A0A482XSD2 (Inositol-pentakisphosphate 2-kinase) -> Inositol phosphorylation, and Synthesis of IPs in the ER lumen
A0A482WGT2 (Uncharacterized protein); A0A482WMH2 (G_PROTEIN_RECEP_F3_4 domain-containing protein); A0A482X303 (Uncharacterized protein); A0A482X3E5 (Protein kinase domain-containing protein); A0A482XJX2 (Fibronectin type-III domain-containing protein) -> Peptidyl-tyrosine autophosphorylation, and G protein-coupled glutamate receptor activity
A0A482WEP7 (Nudix hydrolase domain-containing protein); A0A482WR06 (Uncharacterized protein); A0A482WRB1 (Metallophos_C domain-containing protein); A0A482X1I2 (Uncharacterized protein); A0A482XJF5 (TPK_B1_binding domain-containing protein) -> Vitamin B1 (thiamin) metabolism, and Synthesis of IPs in the ER lumen
